One subsystem of EMBL GEMs Clostridium fallax DSM 2631, a genome-scale metabolic model of Clostridium fallax DSM 2631: 4 reactions and 3 genes.
The model file names no subsystems; reactions are grouped by the subsystem or pathway that their identifiers have in BiGG, VMH, KEGG or MetaCyc, so a group may be only a fragment of its pathway.

- L-Malate + NAD+ -> CO2 + NADH + Pyruvate in the cytosol. Malic enzyme (NAD) (EC 1.1.1.39), encoded by WP_072896269.1.
- L-Malate + NADP+ -> CO2 + NADPH + Pyruvate in the cytosol. Malic enzyme (NADP) (EC 1.1.1.40), encoded by WP_072896269.1.
- H2O + Diphosphate -> H+ + 2 Phosphate in the cytosol. Inorganic diphosphatase (EC 3.6.1.1), encoded by WP_072893518.1 or WP_072896051.1.
- H2O + Inorganic triphosphate -> H+ + Phosphate + Diphosphate in the cytosol. Inorganic triphosphatase (EC 3.6.1.25), encoded by WP_072896051.1.

Genes: WP_072896269.1, WP_072893518.1, WP_072896051.1

Subsystem: Anaplerotic Reactions